# Butanoate metabolism - Sesamum indicum (sesame)
KEGG pathway sind00650
Organism: Sesamum indicum (sesame) (Eukaryotes > Plants > Eudicots > Sesame family)
Genes are placed on KEGG's reference pathway by orthology. The organism may not use every step.
Class: Metabolism > Carbohydrate metabolism

GABA (gamma-Aminobutyrate) shunt (module M00027, complete in this genome):
Step 1: L-Glutamate => 4-Aminobutanoate. L-Glutamate <=> 4-Aminobutanoate + CO2 (R00261, EC 4.1.1.15). Catalysed by glutamate decarboxylase: 105167783, 105168543, 105178200.
Step 2: 4-Aminobutanoate <=> Succinate semialdehyde. 4-Aminobutanoate + Pyruvate <=> Succinate semialdehyde + L-Alanine (R10178, EC 2.6.1.96). Catalysed by 4-aminobutyrate---pyruvate transaminase: POP2 (105178585).
Step 3: Succinate semialdehyde => Succinate. Succinate semialdehyde + NAD+ + H2O <=> Succinate + NADH + H+ (R00713, EC 1.2.1.24). Catalysed by succinate-semialdehyde dehydrogenase, mitochondrial: ALDH5F1 (105175117).

Ketone body biosynthesis, acetyl-CoA => acetoacetate/3-hydroxybutyrate/acetone (module M00088, partly present):
Step 1: Acetyl-CoA <=> Acetoacetyl-CoA. 2 Acetyl-CoA <=> CoA + Acetoacetyl-CoA (R00238, EC 2.3.1.9). Catalysed by acetyl-CoA C-acetyltransferase: 105167406, AACT1 (105175227), 105178680.
Step 2: Acetoacetyl-CoA + Acetyl-CoA => (S)-3-Hydroxy-3-methylglutaryl-CoA. (S)-3-Hydroxy-3-methylglutaryl-CoA + CoA <=> Acetyl-CoA + H2O + Acetoacetyl-CoA (R01978, EC 2.3.3.10). Catalysed by hydroxymethylglutaryl-CoA synthase: 105157353, HMGS (105164158).
Step 3: (S)-3-Hydroxy-3-methylglutaryl-CoA => Acetoacetate + Acetyl-CoA. (S)-3-Hydroxy-3-methylglutaryl-CoA <=> Acetyl-CoA + Acetoacetate (R01360, EC 4.1.3.4). Catalysed by hydroxymethylglutaryl-CoA lyase: 105159928, 105163709.
Step 4: Acetoacetate <=> (R)-3-Hydroxybutanoate. Reaction R01361. No gene is listed for this step.
Step 5: From the product of step 3: Acetoacetate => Acetone. Reaction R01366. No gene is listed for this step.

Further reactions:
* Pyruvate => (S)-2-Acetolactate. (S)-2-Acetolactate + CO2 <=> 2 Pyruvate (R00226, EC 2.2.1.6). Catalysed by acetolactate synthase I/II/III large subunit: CSR1 (105158132); acetolactate synthase I/III small subunit: 105166891, 105167154.
* Butanoic acid => Butanoyl-CoA. ATP + Butanoic acid + CoA <=> AMP + Diphosphate + Butanoyl-CoA (R01176, EC 6.2.1.2). Catalysed by acetate/butyrate---CoA ligase: LOC105156854 (105156854), LOC105178908 (105178908).
* Crotonoyl-CoA <=> (S)-3-Hydroxybutanoyl-CoA. (S)-3-Hydroxybutanoyl-CoA <=> Crotonoyl-CoA + H2O (R03026, EC 4.2.1.17). Catalysed by enoyl-CoA hydratase: ECHIA (105178882).
* (S)-3-Hydroxybutanoyl-CoA <=> Acetoacetyl-CoA. (S)-3-Hydroxybutanoyl-CoA + NADP+ <=> Acetoacetyl-CoA + NADPH + H+ (R01976, EC 1.1.1.157). Catalysed by 3-hydroxybutyryl-CoA dehydrogenase: 105165395.
* 2-Oxoglutarate => 2-Hydroxyglutarate. 2-Hydroxyglutarate + FAD <=> 2-Oxoglutarate + FADH2 (R03534, EC 1.1.99.2). Catalysed by 2-hydroxyglutarate dehydrogenase: 105159876.
* 4-Hydroxybutanoic acid <=> Succinate semialdehyde. 4-Hydroxybutanoic acid + NADP+ <=> Succinate semialdehyde + H+ + NADPH (R09281, EC 1.1.1.-). Catalysed by glyoxylate/succinic semialdehyde reductase: GLYR2 (105163438), GLYR1 (105163806).

Compounds on the reference map, across all species:
Pyruvate; Acetyl-CoA; L-Glutamate; 2-Oxoglutarate; Succinate; Succinyl-CoA; Fumarate; Methanol; Butanoyl-CoA; Acetoacetate; Acetone; Succinate semialdehyde; Butanoic acid; Acetoacetyl-CoA; 4-Aminobutanoate; (S)-3-Hydroxy-3-methylglutaryl-CoA; (R)-Malate; Diacetyl; (R)-Acetoin; Crotonoyl-CoA; 4-Hydroxybutanoic acid; (R)-3-Hydroxybutanoate; (S)-3-Hydroxybutanoyl-CoA; Maleic acid; Butanal; (S)-Acetoin; Propan-2-ol; Vinylacetyl-CoA; Glutaconyl-1-CoA; Butanoylphosphate; 2-Hydroxyglutarate; (R,R)-Butane-2,3-diol; (S,S)-Butane-2,3-diol; 2-Hydroxyglutaryl-CoA; (R)-3-Hydroxybutanoyl-CoA; (R)-3-((R)-3-Hydroxybutanoyloxy)butanoate; (S)-2-Acetolactate; 1-Butanol; Poly-beta-hydroxybutyrate; 3-Butynoate; 3-Butyn-1-al; 3-Butyn-1-ol; 4-Hydroxybutyryl-CoA; Methyl acetate; meso-2,3-Butanediol; Propane; Butane

Modules complete in this genome:
* GABA (gamma-Aminobutyrate) shunt (M00027)

Related pathways:
* Glycolysis / Gluconeogenesis; Citrate cycle (TCA cycle); Alanine, aspartate and glutamate metabolism; Arginine and proline metabolism; Pyruvate metabolism; Vitamin B6 metabolism
